A KEGG organism pathway
Organism: Salinicoccus sp. HZC-1 (Prokaryotes > Bacteria > Bacilli > Salinicoccus)
Projected from a reference pathway through KEGG orthologs, so not all of it need apply to this organism.
Only part of this genome's gene assignments is listed here.

Genes
* mnmA (ACKRAT_06225): tRNA-uridine 2-sulfurtransferase [K00566; EC 2.8.1.13]
* thiI (ACKRAT_08055): tRNA uracil 4-sulfurtransferase [K03151; EC 2.8.1.4]
* thiS (ACKRAT_11360): sulfur carrier protein [K03154]
* moaC (ACKRAT_02060): cyclic pyranopterin monophosphate synthase [K03637; EC 4.6.1.17]
* moaA (ACKRAT_02090): GTP 3',8-cyclase [K03639; EC 4.1.99.22]

The pathway described above: Sulfur relay system - Salinicoccus sp. HZC-1
KEGG pathway sahz04122
Class: Genetic Information Processing > Folding, sorting and degradation
